A KEGG organism pathway
Organism: Thermococcus sp. 2319x1 (Prokaryotes > Archaea > Methanobacteriota > Thermococcus)
Genes are placed on KEGG's reference pathway by orthology. The organism may not use every step.

Genes:
ADU37_RNA00020: 16S ribosomal RNA [K01977]
ADU37_RNA00040: 23S ribosomal RNA [K01980]
ADU37_RNA00370: 5S ribosomal RNA [K01985]
ADU37_RNA00420: 5S ribosomal RNA [K01985]
ADU37_CDS06170: SSU ribosomal protein S3Ae [K02984]
ADU37_CDS02340: SSU ribosomal protein S4e [K02987]
ADU37_CDS11350: SSU ribosomal protein S6e [K02991]
ADU37_CDS14250: SSU ribosomal protein S8e [K02995]
ADU37_CDS16630: SSU ribosomal protein S17e [K02962]
ADU37_CDS04590: SSU ribosomal protein S19e [K02966]
ADU37_CDS22010: SSU ribosomal protein S24e [K02974]
ADU37_CDS05260: SSU ribosomal protein S27e [K02978]
ADU37_CDS22020: SSU ribosomal protein S27Ae [K02977]
ADU37_CDS03490: SSU ribosomal protein S28e [K02979]
ADU37_CDS02730: SSU ribosomal protein SAe (S2p) [K02967]
ADU37_CDS02270: SSU ribosomal protein S3e (S3p) [K02982]
ADU37_CDS02640: SSU ribosomal protein S9e (S4p) [K02986]
ADU37_CDS02420: SSU ribosomal protein S2e (S5p) [K02988]
ADU37_CDS03240: SSU ribosomal protein S5e (S7p) [K02992]
ADU37_CDS02370: SSU ribosomal protein S15Ae (S8p) [K02994]
ADU37_CDS02690: SSU ribosomal protein S16e (S9p) [K02996]
ADU37_CDS15900: SSU ribosomal protein S20e (S10p) [K02946]
ADU37_CDS02650: SSU ribosomal protein S14e (S11p) [K02948]
ADU37_CDS03230: SSU ribosomal protein S23e (S12p) [K02950]
ADU37_CDS02630: SSU ribosomal protein S18e (S13p) [K02952]
ADU37_CDS02360: SSU ribosomal protein S29e (S14p) [K02954]
ADU37_CDS06140: SSU ribosomal protein S13e (S15p) [K02956]
ADU37_CDS02310: SSU ribosomal protein S11e (S17p) [K02961]
ADU37_CDS02250: SSU ribosomal protein S15e (S19p) [K02965]
ADU37_CDS02220: LSU ribosomal protein L1e (L4p) [K02930]
ADU37_CDS03480: LSU ribosomal protein L7Ae [K02936]
ADU37_CDS07400: LSU ribosomal protein L10e (L16p) [K02866]
ADU37_CDS15860: LSU ribosomal protein L10e (L16p) [K02866]
ADU37_CDS02500: LSU ribosomal protein L14e [K02875]
ADU37_CDS07950: LSU ribosomal protein L15e [K02877]
ADU37_CDS02670: LSU ribosomal protein L18e [K02883]
ADU37_CDS13470: LSU ribosomal protein L18Ae [K02944]
ADU37_CDS02400: LSU ribosomal protein L19e [K02885]
ADU37_CDS05540: LSU ribosomal protein L21e [K02889]
ADU37_CDS03500: LSU ribosomal protein L24e [K02896]
ADU37_CDS03210: LSU ribosomal protein L30e [K02908]
ADU37_CDS13490: LSU ribosomal protein L31e [K02910]
ADU37_CDS02390: LSU ribosomal protein L32e [K02912]
ADU37_CDS02480: LSU ribosomal protein L34e [K02915]
ADU37_CDS04540: LSU ribosomal protein L35Ae [K02917]
ADU37_CDS04500: LSU ribosomal protein L37e [K02922]
ADU37_CDS14030: LSU ribosomal protein L37Ae [K02921]
ADU37_CDS13500: LSU ribosomal protein L39e [K02924]
ADU37_CDS03300: LSU ribosomal protein L40e [K02927]
ADU37_CDS19430: LSU ribosomal protein L41e [K02928]
ADU37_CDS05250: LSU ribosomal protein L44e [K02929]
ADU37_CDS03130: LSU ribosomal protein L10Ae (L1p) [K02863]
ADU37_CDS02240: LSU ribosomal protein L8e (L2p) [K02886]
ADU37_CDS02210: LSU ribosomal protein L3e (L3p) [K02906]
ADU37_CDS02350: LSU ribosomal protein L11e (L5p) [K02931]
ADU37_CDS02380: LSU ribosomal protein L9e (L6p) [K02933]
ADU37_CDS03140: LSU ribosomal protein P0 (L10p) [K02864]
ADU37_CDS03120: LSU ribosomal protein L12e (L11p) [K02867]
ADU37_CDS03150: LSU ribosomal protein L12a (P1/P2) [K02869]
ADU37_CDS02680: LSU ribosomal protein L13Ae (L13p) [K02871]
ADU37_CDS02320: LSU ribosomal protein L23e (L14p) [K02874]
ADU37_CDS02440: LSU ribosomal protein L27Ae (L15p) [K02876]
ADU37_CDS02410: LSU ribosomal protein L5e (L18p) [K02881]
ADU37_CDS02260: LSU ribosomal protein L17e (L22p) [K02890]
ADU37_CDS02230: LSU ribosomal protein L23Ae (L23p) [K02892]
ADU37_CDS02330: LSU ribosomal protein L26e (L24p) [K02895]
ADU37_CDS02280: LSU ribosomal protein L35e (L29p) [K02904]
ADU37_CDS02430: LSU ribosomal protein L7e (L30p) [K02907]

The pathway described above: Ribosome - Thermococcus sp. 2319x1
KEGG pathway thv03010
Class: Genetic Information Processing > Translation
